Organism: Halomonas daqiaonensis. Proteins placed by automatic annotation (unreviewed entries).

Sub-pathway: ADP-L-glycero-beta-D-manno-heptose from D-glycero-beta-D-manno-heptose 7-phosphate
Step 1 of 4: D-glycero-beta-D-manno-heptose-7-phosphate kinase (EC 2.7.1.167); D-glycero-beta-D-manno-heptose 1-phosphate adenylyltransferase (EC 2.7.7.70). Genes: hldE (SAMN04488129_10847, A0A1H7NKV3)
  D-glycero-beta-D-manno-heptose 7-phosphate + ATP = D-glycero-beta-D-manno-heptose 1,7-bisphosphate + ADP + H(+) [RHEA:27473]
  D-glycero-beta-D-manno-heptose 1-phosphate + ATP + H(+) = ADP-D-glycero-beta-D-manno-heptose + diphosphate [RHEA:27465]
Step 4 of 4: ADP-glyceromanno-heptose 6-epimerase (EC 5.1.3.20). Genes: hldD (SAMN04488129_10855, A0A1H7NNQ4)
  ADP-D-glycero-beta-D-manno-heptose = ADP-L-glycero-beta-D-manno-heptose [RHEA:17577]

Pathway: ADP-L-glycero-beta-D-manno-heptose biosynthesis (nucleotide-sugar biosynthesis) in Halomonas daqiaonensis.
